RNA biosynthesis > transcriptional regulation > transcriptional repression > PPD-KIX repressor complex
Zostera marina, MapMan bin assignment (PLAZA 5.0)

Identifier: 15.5.51.7
Parent bin: RNA biosynthesis > transcriptional regulation > transcriptional repression
Child terms with annotated genes: RNA biosynthesis > transcriptional regulation > transcriptional repression > PPD-KIX repressor complex > component PEAPOD (1); RNA biosynthesis > transcriptional regulation > transcriptional repression > PPD-KIX repressor complex > component KIX (1)

RNA biosynthesis > transcriptional regulation > transcriptional repression > PPD-KIX repressor complex > component PEAPOD (1):
- Zosma06g26530

RNA biosynthesis > transcriptional regulation > transcriptional repression > PPD-KIX repressor complex > component KIX (1):
- Zosma05g28620
